phaeogem Aureococcus anophagefferens: arsenic detoxification (mammals)
Organism: Aureococcus anophagefferens
5 reactions.

- 2 dimethylarsinous acid + dioxygen → 2 cacodylate + 2 H+ in the cytosol. S-adenosyl-L-methionine:methylarsonite As-methyltransferase, no gene assigned.
- arsenous acid + 3 glutathione → arsenic triglutathione + 3 H2O in the cytosol. RXN-21019, no gene assigned.
- methylarsonous acid + 2 glutathione → monomethylarsino-diglutathione + 2 H2O in the cytosol. RXN-22323, no gene assigned.
- dimethylarsinous acid + glutathione → dimethylarsino-glutathione + H2O in the cytosol. RXN-22324, no gene assigned.
- 2 methylarsonous acid + dioxygen → 2 methylarsonate + 2 H+ in the cytosol. RXN-22337, no gene assigned.